MapMan bin: Protein homeostasis > proteolysis > serine-type peptidase activities > S54-class protease (RBL))
Species: Marchantia polymorpha
Database: MapMan bin assignment (PLAZA 5.0)
Identifier: 19.4.2.6
Parent bin: Protein homeostasis > proteolysis > serine-type peptidase activities

Genes assigned to this bin (11):
- Mapoly0336s0001
- Mapoly0061s0084
- Mapoly0023s0107
- Mapoly0109s0030
- Mapoly0066s0031
- Mapoly0001s0471
- Mapoly0003s0018
- Mapoly0086s0048
- Mapoly0097s0088
- Mapoly0022s0048
- Mapoly0002s0277
